# Clasrp
Organism: Rattus norvegicus (translated from human by orthology)
Evidence: text mining, prediction, high-throughput screens or automatic expansion of pathway diagrams; not curated as such by hand
Identifier: Q5HZB6
Protein name: CLK4-associating serine/arginine rich protein

Text-mined or predicted regulation:
1. A6J4J4 acts on Clasrp [NetworKIN; PMID 17570479]
2. Akt1 (RAC-alpha serine/threonine-protein kinase) acts on Clasrp [NetworKIN; PMID 17570479]
3. Cdk1 (Cyclin-dependent kinase 1) acts on Clasrp [NetworKIN; PMID 17570479]
4. Cdk2 acts on Clasrp [NetworKIN; PMID 17570479]
5. Gsk3b acts on Clasrp [NetworKIN; PMID 17570479]
6. Prkca acts on Clasrp [NetworKIN; PMID 17570479]
7. Prkdc acts on Clasrp [NetworKIN; PMID 17570479]
8. Rps6ka3 acts on Clasrp [NetworKIN; PMID 17570479]
9. Transcription factors without a cited paper, each regulates transcription of Clasrp: A0A8I5ZMQ8, Egr1, Ets1, Foxa1, Hnf4a, Mitf, Spi1, Tfap2c [PAZAR, DoRothEA confidence D]; E2f4 [ARACNe-GTEx, PAZAR, DoRothEA confidence D]; Gata3 [HOCOMOCO, PAZAR, DoRothEA confidence C]